A KEGG organism pathway
Organism: Nereida sp. NH-UV-3 (Prokaryotes > Bacteria > Alphaproteobacteria > Nereida)
Projected from a reference pathway through KEGG orthologs, so not all of it need apply to this organism.
Only part of this genome's gene assignments is listed here.

[Reactions]
* Phenylpyruvate <=> L-Phenylalanine. L-Phenylalanine + 2-Oxoglutarate <=> Phenylpyruvate + L-Glutamate (R00694, EC 2.6.1.9). Catalysed by histidinol-phosphate aminotransferase: hisC_2 (NeNHUV3_21050), hisC_3 (NeNHUV3_23060).

The pathway described above: Phenylalanine metabolism - Nereida sp. NH-UV-3
KEGG pathway ner00360
Class: Metabolism > Amino acid metabolism
